A KEGG organism pathway
Organism: Aeropyrum pernix (Prokaryotes > Archaea > Thermoproteota > Aeropyrum)
Projected from a reference pathway through KEGG orthologs, so not all of it need apply to this organism.

Genes
secY (APE_0983.1): preprotein translocase SecY subunit [K03076]
APE_1081.1: probable signal recognition particle protein [K03110]
APE_1735: signal recognition 54 kDa protein [K03106; EC 3.6.5.4]
APE_2139a: twin-arginine translocation protein, TatA/E family [K03116]
APE_2154a: twin-arginine translocation protein, TatA/E family [K03116]
APE_2154.1: twin-arginine translocation protein, TatC [K03118]

The pathway described above: Bacterial secretion system - Aeropyrum pernix
KEGG pathway ape03070
Class: Environmental Information Processing > Membrane transport
